Organism: Marchantia polymorpha
Source: MapMan bin assignment (MapMan store resource 538)

Genes assigned to this bin (1):
- mapoly0179s0002

MapMan bin: Protein biosynthesis > organelle machinery > mitochondrial ribosome biogenesis > small ribosomal subunit proteome > component uS6m
Identifier: 17.6.1.3.5
Parent bin: Protein biosynthesis > organelle machinery > mitochondrial ribosome biogenesis > small ribosomal subunit proteome
